Flp/Tad pili in Rhodomicrobium vannielii ATCC 17100

Genome GCF_000166055.1 (Alphaproteobacteria); 6 of 12 orthologous groups present.

- CpaA, Flp/Tad pilus assembly peptidase CpaA/TadV (COG4960): RVAN_RS13150 (WP_013420205.1, 161 aa)
- CpaB, Flp/Tad pilus assembly protein CpaB/RcpC (COG3745): RVAN_RS20930 (WP_049779507.1, 92 aa), RVAN_RS20935 (WP_245258006.1, 127 aa)
- CpaC, Flp/Tad pilus assembly secretin CpaC/RcpA (COG4964): RVAN_RS17060 (WP_013420945.1, 519 aa)
- CpaF, Flp/Tad pilus assembly ATPase CpaF/TadA (COG4962): RVAN_RS05415 (WP_013418754.1, 321 aa), RVAN_RS08885 (WP_013419408.1, 321 aa), RVAN_RS14120 (WP_013420385.1, 321 aa)
- Flp, Flp/Tad pilus pilin protein Flp (COG3847): RVAN_RS13155 (WP_013420206.1, 60 aa)
- TadD, Flp/Tad pilus assembly pilotin TadD, contains TPR repeats (COG5010): RVAN_RS02675 (WP_013418223.1, 607 aa), RVAN_RS17850 (WP_013421095.1, 768 aa)
Not found in this genome: CpaE (COG4963), RcpB (COG6008), TadB (COG4965), TadC (COG2064), TadE (COG4961), TadF (COG6007)
